Clusters of the STRING functional association network
Organism: Thermococcus piezophilus
Each line gives the genes, then the name.

ANF23278.1, ANF23279.1, ANF23280.1, ANF23281.1, ANF23282.1, ANF23283.1 -> Citrate cycle (TCA cycle)
ANF22577.1, ANF22579.1, porA, porD, ANF22582.1, porA-2, vorD, ANF23595.1 -> acyl-CoA biosynthetic process, and Thiamin diphosphate-binding fold
ANF21869.1, ANF21930.1, ANF22128.1, ANF22391.1, ANF23050.1 -> Ligase-CoA domain, and ATP-grasp fold
ANF21781.1, pgk, tpiA, eno, ANF22525.1, ANF22562.1, fbp, ANF22596.1, ANF22863.1, ANF22966.1, pckG, ANF23060.1, ANF23151.1, apgM, ANF23153.1, gap, ANF23470.1 -> Glycolytic process, and Aldehyde-lyase activity
ANF21781.1, pgk, tpiA, eno, ANF22525.1, ANF22562.1, fbp, ANF22863.1, pckG, gap, ANF23470.1 -> Glycolytic process, and Gluconeogenesis
pgk, tpiA, ANF22562.1, fbp, gap -> Glycolysis, and Carbohydrate metabolism
ANF22126.1, ANF22127.1, ANF22129.1, ANF22130.1, ANF22172.1, ANF22195.1, ANF22775.1 -> Mixed, incl. Indolepyruvate ferredoxin oxidoreductase activity, and 3 iron, 4 sulfur cluster binding
ANF21910.1, ANF21911.1, ANF21912.1, ANF21913.1, ANF21944.1 -> Cobalamin binding, and Polymerase/histidinol phosphatase-like
ANF22116.1, ANF22117.1, ANF22118.1, ANF22119.1, ANF22166.1, mvk, ANF22883.1, fni, rnj, ANF22887.1, uppS, ANF23115.1 -> Terpenoid backbone biosynthesis, and Sterol metabolic process
ANF22117.1, mvk, ANF22883.1, fni, ANF23115.1 -> Terpenoid backbone biosynthesis
ANF21780.1, ANF22791.1, ANF22793.1, ANF22794.1, ANF22795.1, ANF22796.1, ANF22797.1, ANF22800.1, ANF22801.1, ANF22802.1, ANF23082.1 -> Mixed, incl. Benzoate degradation, and CBS domain
ANF21780.1, ANF22794.1, ANF22795.1, ANF22796.1, ANF22797.1 -> Benzoate degradation, and acetyl-CoA carboxylase complex
ANF22030.1, ANF22033.1, ANF22034.1, ANF22035.1, ANF22813.1, ANF22814.1, ANF22815.1, ANF23070.1, ANF23267.1, ANF23268.1, ANF23269.1, ANF23271.1, ANF23272.1, ANF23273.1 -> Mixed, incl. Transaminase activity, and Glyoxylate and dicarboxylate metabolism
ANF22030.1, ANF22033.1, ANF22034.1, ANF22035.1, ANF23070.1, ANF23271.1, ANF23272.1, ANF23273.1 -> Mixed, incl. Carbohydrate metabolism, and Vesicle-mediated transport
ANF21807.1, A7C91_RS00400, speE, speH, A7C91_RS03870, mtaD, mtnP, ANF23057.1, ANF23058.1, ANF23059.1, ANF23061.1, ANF23062.1, ANF23063.1, ANF23064.1, ANF23065.1, ANF23066.1, aspS, ANF23139.1 -> Mixed, incl. Cysteine and methionine metabolism, and Ureohydrolase
ANF21807.1, A7C91_RS00400, speE, speH, A7C91_RS03870, mtaD, mtnP, ANF23059.1, ANF23139.1 -> Cysteine and methionine metabolism, and Ureohydrolase
ANF21807.1, A7C91_RS00400, mtaD, mtnP -> Amino acid salvage, and Metal-dependent hydrolase, composite domain superfamily
ANF23061.1, ANF23062.1, ANF23063.1, ANF23064.1, ANF23065.1 -> Mixed, incl. HAD-superfamily hydrolase,subfamily IIIA, and Reproduction
ANF21837.1, ANF21838.1, ANF21839.1, A7C91_RS00720, egsA, ANF21887.1, ANF21922.1, ANF21923.1, ANF21971.1, ANF21972.1, ANF21973.1, ANF21974.1, A7C91_RS01595, hpkB, A7C91_RS01680, ANF22040.1, A7C91_RS01695, ribL, ANF22120.1, ANF23574.1, ANF22121.1, ANF22156.1, ANF22158.1, ANF22225.1, ANF22226.1, ANF22229.1, ANF22275.1, ANF22407.1, ANF22408.1, ANF22495.1, ANF22496.1, ANF22510.1, ANF22679.1, purP, ANF22817.1, ANF23022.1, ANF23023.1, ANF23033.1, ANF23034.1, ANF23035.1, ANF23213.1, ANF23229.1, ANF23230.1, ANF23232.1, A7C91_RS08810, ANF23259.1, ribK, ANF23261.1, ANF23262.1, mat, ANF23303.1, thi4, thiC, ANF23306.1, purO, ANF23308.1, ANF23309.1 -> Mostly uncharacterized, incl. Magnesium ion binding, and Alcohol biosynthetic process
ANF21837.1, ANF21838.1, ANF21839.1, A7C91_RS00720, egsA, ANF21887.1, ANF21922.1, ANF21923.1, ANF21971.1, ANF21972.1, ANF21973.1, ANF21974.1, A7C91_RS01595, hpkB, A7C91_RS01680, ANF22040.1, A7C91_RS01695, ribL, ANF22156.1, ANF22158.1, ANF22225.1, ANF22226.1, ANF22229.1, ANF22275.1, ANF22407.1, ANF22408.1, ANF22495.1, ANF22496.1, ANF22510.1, ANF22679.1, purP, ANF23022.1, ANF23023.1, ANF23213.1, ANF23229.1, ANF23230.1, ANF23232.1, A7C91_RS08810, ANF23259.1, ribK, ANF23261.1, ANF23262.1, mat, ANF23303.1, thi4, thiC, ANF23306.1, purO, ANF23308.1, ANF23309.1 -> Mixed, incl. Magnesium ion binding, and Alcohol biosynthetic process
ANF21837.1, ANF21838.1, ANF21839.1, A7C91_RS00720, egsA, ANF21887.1, ANF21922.1, ANF21923.1, A7C91_RS01595, hpkB, ANF22156.1, ANF22158.1, ANF22225.1, ANF22226.1, ANF22229.1, ANF22275.1, ANF22407.1, ANF22408.1, ANF22495.1, ANF22496.1, ANF22510.1, ANF22679.1, purP, ANF23022.1, ANF23023.1, ANF23213.1, ANF23229.1, ANF23230.1, ANF23232.1, ANF23303.1, thi4, thiC, ANF23306.1, purO, ANF23308.1, ANF23309.1 -> Mostly uncharacterized, incl. IMP metabolic process, and Thiamine metabolic process
ANF21837.1, ANF21838.1, ANF21839.1, A7C91_RS00720, egsA, ANF21887.1, ANF21922.1, ANF21923.1, A7C91_RS01595, hpkB, ANF22156.1, ANF22158.1, ANF22275.1, ANF22407.1, ANF22408.1, ANF22495.1, ANF22496.1, ANF22510.1, ANF23022.1, ANF23023.1, ANF23213.1, ANF23229.1, ANF23230.1, ANF23232.1 -> Mostly uncharacterized, incl. NYN domain, and Transcription factor CBF/NF-Y/archaeal histone domain
ANF21837.1, ANF21838.1, ANF21839.1, A7C91_RS00720, egsA, ANF21887.1, ANF22510.1, ANF23022.1, ANF23023.1, ANF23213.1, ANF23229.1, ANF23230.1, ANF23232.1 -> Mixed, incl. NYN domain, and B12 binding domain
ANF21837.1, ANF21838.1, ANF21839.1, ANF22510.1, ANF23022.1, ANF23023.1 -> Mixed, incl. NYN domain, and B12 binding domain
ANF21922.1, ANF21923.1, A7C91_RS01595, hpkB, ANF22156.1, ANF22158.1, ANF22275.1, ANF22407.1, ANF22408.1, ANF22495.1, ANF22496.1 -> Mostly uncharacterized, incl. PAC2 family, and RNA binding
ANF21922.1, ANF21923.1, ANF22156.1, ANF22158.1, ANF22275.1 -> Mixed, incl. RNA binding, and AAA domain
ANF22225.1, ANF22226.1, ANF22229.1, ANF22679.1, purP, ANF23303.1, thi4, thiC, ANF23306.1, purO, ANF23308.1, ANF23309.1 -> Mixed, incl. IMP biosynthesis enzyme PurP, and Thiamine metabolic process
ANF22679.1, purP, ANF23303.1, thi4, thiC, ANF23306.1, purO -> IMP biosynthesis enzyme PurP, and Thiamine metabolic process
ANF21971.1, ANF21972.1, ANF21973.1, ANF21974.1, A7C91_RS01680, ANF22040.1, A7C91_RS01695, ribL, A7C91_RS08810, ANF23259.1, ribK, ANF23261.1, ANF23262.1, mat -> Mixed, incl. Riboflavin metabolism, and Phospholipid metabolic process
A7C91_RS08810, ANF23259.1, ANF23261.1, ANF23262.1, mat -> Mixed, incl. PRC-barrel domain, and Single-stranded DNA binding
ndk, rpl24e, rps19e, rpl18a, eif6, rpl31e, rpl39e, rps17e, ef1b, rps24e, rpl10e, rpl3, rpl4, rpl23, rpl2p, rps19p, rpl22, rpl29, rps17, rpl14, rpl5, rps14P, rps8, rpl6, rpl32e, rpl19e, rpl18, rps5, rpl30, rpl15, rpl34e, rpl14e, ANF22853.1, rps13, rps4, rpl18e, rpl13, rpl40e, rpl15e, rpl44e, rps7, rps12, rpl30e, gltX, rpl12, rplP0, rpl1, map, rpl21e, eif5a, rpl37ae, rps15, rps3ae, proS, rpl35ae, tuf, adk -> Ribosome
ANF21971.1, ANF21972.1, ANF21973.1, ANF21974.1, A7C91_RS01680 -> Mixed, incl. Transglutaminase-like, and Inositol phosphate metabolism
ANF22120.1, ANF23574.1, ANF22121.1, ANF22817.1, ANF23033.1, ANF23034.1, ANF23035.1 -> Mixed, incl. Class III signal peptide, and Positive regulation of RNA metabolic process
rpl24e, rps19e, rpl18a, eif6, rpl31e, rpl39e, rps17e, rps24e, rpl10e, rpl3, rpl4, rpl23, rpl2p, rps19p, rpl22, rpl29, rps17, rpl14, rpl5, rps14P, rpl6, rpl32e, rpl19e, rpl18, rps5, rpl30, rpl15, rpl34e, rpl14e, ANF22853.1, rps13, rps4, rpl18e, rpl13, rpl40e, rpl15e, rpl44e, rps12, rpl30e, gltX, rpl12, rplP0, rpl1, rpl21e, eif5a, rpl37ae, rps15, rps3ae, proS, rpl35ae -> Ribosome
albA, ANF21804.1, ANF21805.1, ANF22789.1, ANF22790.1 -> Cell cycle process, and Double-stranded DNA binding
A7C91_RS05945, ANF22762.1, ANF22763.1, ANF22764.1, ANF22765.1 -> Mixed, incl. S-layer protein, C-terminal, and Sugar (and other) transporter
ANF21899.1, ANF21900.1, ANF21901.1, ANF22423.1, ANF22424.1, ANF22425.1, ANF22426.1, ANF22427.1, ANF23591.1, ANF22428.1, carS, ANF22430.1, ANF22431.1, ANF22526.1, ANF22738.1, ANF22739.1, ANF22740.1, ANF22741.1, ANF23037.1 -> Mixed, incl. Phospholipid metabolism, and Immunoglobulin-like fold
ANF21899.1, ANF21900.1, ANF21901.1, carS, ANF22526.1, ANF22738.1, ANF22739.1, ANF22740.1, ANF22741.1, ANF23037.1 -> Mixed, incl. Phospholipid metabolism, and Crp-type HTH domain
rpl24e, rps19e, rpl18a, eif6, rpl31e, rps17e, rps24e, rpl10e, rpl3, rpl23, rpl2p, rps19p, rpl22, rpl29, rps17, rpl14, rpl5, rps14P, rpl6, rpl32e, rpl19e, rpl18, rps5, rpl30, rpl15, rpl34e, rpl14e, rps13, rps4, rpl18e, rpl13, rpl40e, rpl15e, rpl44e, rps12, rpl30e, rpl12, rpl1, rpl21e, eif5a, rpl37ae, rps15, rps3ae, rpl35ae -> Structural constituent of ribosome
ANF21901.1, carS, ANF22526.1, ANF22740.1, ANF23037.1 -> Phospholipid metabolism
